A KEGG organism pathway
Organism: Citrobacter sp. TSA-1 (Prokaryotes > Bacteria > Enterobacteria > Citrobacter)
The steps and any description are KEGG's general ones. This genome's genes are matched to them by orthology.

[Reactions]
O-1-Alk-1-enyl-2-acyl-sn-glycero-3-phosphoethanolamine => 1-(1-Alkenyl)-sn-glycero-3-phosphoethanolamine. O-1-Alk-1-enyl-2-acyl-sn-glycero-3-phosphoethanolamine + H2O <=> 1-(1-Alkenyl)-sn-glycero-3-phosphoethanolamine + Carboxylate (R07379, EC 3.1.1.4). Catalysed by phospholipase A1/A2: pldA (HF677_024520).
1-Radyl-2-acyl-sn-glycero-3-phosphocholine => 1-Organyl-2-lyso-sn-glycero-3-phosphocholine. 1-Radyl-2-acyl-sn-glycero-3-phosphocholine + H2O <=> 1-Organyl-2-lyso-sn-glycero-3-phosphocholine + Carboxylate (R07387, EC 3.1.1.4). Catalysed by phospholipase A1/A2: pldA.
Acylglycerone phosphate => O-Alkylglycerone phosphate. Acylglycerone phosphate + Long-chain alcohol <=> O-Alkylglycerone phosphate + Long-chain acid anion (R04311, EC 2.5.1.26). Catalysed by alkyldihydroxyacetonephosphate synthase: HF677_001100.

Name of this pathway: Ether lipid metabolism - Citrobacter sp. TSA-1
KEGG pathway cib00565
Class: Metabolism > Lipid metabolism
